# Homologous recombination - Streptomyces broussonetiae
KEGG pathway sbro03440
Organism: Streptomyces broussonetiae (Prokaryotes > Bacteria > Actinomycetota > Streptomyces)
The steps and any description are KEGG's general ones. This genome's genes are matched to them by orthology.
Only part of this genome's gene assignments is listed here.
Class: Genetic Information Processing > Replication and repair

[Genes]
  ruvC (GQF42_10180): crossover junction endodeoxyribonuclease RuvC [K01159; EC 3.1.21.10]
  dnaB (GQF42_22715): replicative DNA helicase [K02314; EC 5.6.2.3]
  polA (GQF42_12920): DNA polymerase I [K02335; EC 2.7.7.7]
  dnaE (GQF42_13285): DNA polymerase III subunit alpha [K02337; EC 2.7.7.7]
  holA (GQF42_15930): DNA polymerase III subunit delta [K02340; EC 2.7.7.7]
  GQF42_24510: DNA polymerase III subunit delta' [K02341; EC 2.7.7.7]
  GQF42_22110: DNA polymerase III subunit gamma and tau [K02343; EC 2.7.7.7]
  sbcD (GQF42_09005): DNA repair protein SbcD/Mre11 [K03547]
  ruvB (GQF42_10170): holliday junction DNA helicase RuvB [K03551; EC 5.6.2.4]
  recA (GQF42_31490): recombination protein RecA [K03553]
  recX (GQF42_31495): regulatory protein [K03565]
  recO (GQF42_15640): DNA repair protein RecO (recombination protein O) [K03584]
  recF (GQF42_22890): DNA replication and repair protein RecF [K03629]
  recN (GQF42_11670): DNA repair protein RecN (Recombination protein N) [K03631]
  recG (GQF42_30620): ATP-dependent DNA helicase RecG [K03655; EC 5.6.2.4]
  recR (GQF42_24070): recombination protein RecR [K06187]
